# GTSF1
Organism: Homo sapiens
Evidence: text mining, prediction, high-throughput screens or automatic expansion of pathway diagrams; not curated as such by hand
Identifier: Q8WW33
Protein name: Gametocyte-specific factor 1

Text-mined or predicted regulation:
Transcription factors without a cited paper, each regulates transcription of GTSF1: CEBPB, EP300, FOSL2, FOXA2, HDAC2, HNF4A, HNF4G, JUN, JUND, MAFF, MAFK, RXRA [ENCODE-distal]; CTCF, E2F1, GATA3, PRDM14, STAT1 [PAZAR, DoRothEA confidence D]; EGR1 [ENCODE-proximal, PAZAR, DoRothEA confidence D]; FOXA1 [ENCODE-distal, PAZAR, DoRothEA confidence D]

Intercellular roles and location: intracellular